Tyrosine metabolism in Terasakiella pusilla DSM 6293
Subsystem of EMBL GEMs Terasakiella pusilla DSM 6293, a genome-scale metabolic model of Terasakiella pusilla DSM 6293. It holds 5 reactions and 3 genes.
The model file names no subsystems; reactions are grouped by the subsystem or pathway that their identifiers have in BiGG, VMH, KEGG or MetaCyc, so a group may be only a fragment of its pathway.

1. 4 Hydroxyphenylpyruvateoxygen oxidoreductase (34HPPOR), EC 1.13.11.27
   3-(4-Hydroxyphenyl)pyruvate + O2 -> CO2 + Homogentisate  (cytosol)
   Genes: WP_028880175.1

2. Homogentisateoxygen 1 2 oxidoreductase  decyclizing (HGNTOR), EC 1.13.11.5
   O2 + Homogentisate -> H+ + 4 Maleylacetoacetate  (cytosol)

3. Maleylacetoacetate isomerase (MACACI), EC 5.2.1.2
   4 Maleylacetoacetate -> 4 Fumarylacetoacetate  (cytosol)
   Genes: WP_028878962.1

4. Fumarylacetoacetase (FUMAC), EC 3.7.1.2
   H2O + 4 Fumarylacetoacetate -> Acetoacetate + Fumarate + H+  (cytosol)

5. 2-hydroxyhepta-2,4-diene-1,7-dioate isomerase (HHDDI)
   2-Hydroxyhepta-2-4-dienedioate <-> 2-Oxohept-3-ene-1,7-dioate  (cytosol)
   Genes: WP_028878440.1